Metabolic network rhea_HAEIN of Haemophilus influenzae (strain ATCC 51907 / DSM 11121 / KW20 / Rd): one group of reactions.

- glutamate racemase: D-glutamate <=> L-glutamate [generic compartment 1]. Genes: HI_1739.2
- L-ribulose-5-phosphate 4-epimerase: D-xylulose 5-phosphate <=> L-ribulose 5-phosphate [generic compartment 1]. Genes: HI_1025
- ribulose-phosphate 3-epimerase: D-ribulose 5-phosphate <=> D-xylulose 5-phosphate [generic compartment 1]. Genes: HI_0566
- L-ribulose-5-phosphate 3-epimerase: L-xylulose 5-phosphate <=> L-ribulose 5-phosphate [generic compartment 1]. Genes: HI_1026
- N-acetylneuraminate epimerase: N-acetyl-beta-neuraminate <=> N-acetyl-alpha-neuraminate [generic compartment 1]. Genes: HI_0148
- glucose-6-phosphate 1-epimerase: alpha-D-glucose 6-phosphate <=> beta-D-glucose 6-phosphate [generic compartment 1]. Genes: HI_1317
- N-acylglucosamine-6-phosphate 2-epimerase: an N-acyl-D-mannosamine 6-phosphate <=> an N-acyl-D-glucosamine 6-phosphate [generic compartment 1]. Genes: HI_0145
- ADP-glyceromanno-heptose 6-epimerase: ADP-D-glycero-beta-D-manno-heptose <=> ADP-L-glycero-beta-D-manno-heptose [generic compartment 1]. Genes: HI_1114
- aldose 1-epimerase: alpha-D-glucose <=> beta-D-glucose [generic compartment 1]. Genes: HI_0818
- L-fucose mutarotase: beta-L-fucose <=> alpha-L-fucose [generic compartment 1]. Genes: HI_0612
- 7,8-dihydroneopterin epimerase: 7,8-dihydroneopterin <=> 7,8-dihydromonapterin [generic compartment 1]. Genes: HI_0265
- UDP-glucose 4-epimerase: UDP-alpha-D-galactose <=> UDP-alpha-D-glucose [generic compartment 1]. Genes: HI_0351
- N-acetylneuraminate epimerase: N-acetyl-alpha-neuraminate <=> aceneuramate [generic compartment 1]. Genes: HI_0227
- N-acetylneuraminate epimerase: N-acetyl-beta-neuraminate <=> aceneuramate [generic compartment 1]. Genes: HI_0227
- alanine racemase: D-alanine <=> L-alanine [generic compartment 1]. Genes: HI_1575
- diaminopimelate epimerase: meso-2,6-diaminopimelate <=> (2S,6S)-2,6-diaminopimelate [generic compartment 1]. Genes: HI_0750

Group: Isomerases: racemases and epimerases (EC 5.1)
